Organism: Oryza alta
Source: MapMan bin assignment (PLAZA 5.0)

Genes assigned to this bin (3):
- GWHGAZTO020373
- GWHGAZTO020374
- GWHGAZTO072008

MapMan bin: Protein homeostasis > proteolysis > cysteine-type peptidase activities > C2-class calcium-activated protease (Phytocalpain)
Identifier: 19.4.1.2
Parent bin: Protein homeostasis > proteolysis > cysteine-type peptidase activities
